Pyruvate metabolism in Anaerostipes hadrus ERR1022473
Subsystem of AGORA2 Anaerostipes hadrus ERR1022473, a genome-scale metabolic model of Anaerostipes hadrus ERR1022473, version 2.01. It holds 18 reactions and 34 genes.

- Aminoacetaldehyde + H2O + NAD+ ⇌ Glycine + 2 H+ + NADH in the cytosol. aldehyde dehydrogenase (aminoacetaldehyde, nad[c]) (EC 1.2.1.3), encoded by ERR1022473.contigs.RAST.CDS.2562.
- D-Glyceraldehyde + H+ + NADH ⇌ Glycerol + NAD+ in the cytosol. alcohol dehydrogenase (glycerol) (EC 1.1.1.1), encoded by ERR1022473.contigs.RAST.CDS.2874 or ERR1022473.contigs.RAST.CDS.1882 or ERR1022473.contigs.RAST.CDS.1600.
- butanol + NAD+ ⇌ Butanal + H+ + NADH in the cytosol. alcohol dehydrogenase (butanol) (EC 1.1.1.-), encoded by unknown gene and (ERR1022473.contigs.RAST.CDS.1369 or ERR1022473.contigs.RAST.CDS.1601 or ERR1022473.contigs.RAST.CDS.2274).
- glycerone + Phosphoenolpyruvate → Dihydroxyacetone phosphate + Pyruvate in the cytosol. Dihydroxyacetone phosphotransferase (EC 2.7.1.121), encoded by ERR1022473.contigs.RAST.CDS.1368 or ERR1022473.contigs.RAST.CDS.1367.
- Dihydroxyacetone phosphate → methylglyoxal + phosphate in the cytosol. Methylglyoxal Synthase (EC 4.2.3.3), encoded by ERR1022473.contigs.RAST.CDS.221.
- Reduced glutathione + methylglyoxal → (R)-S-lactoylglutathionate(1-) in the cytosol. Lactoylglutathione Lyase (EC 4.4.1.5), encoded by ERR1022473.contigs.RAST.CDS.3005.
- H2O + (R)-S-lactoylglutathionate(1-) → Reduced glutathione + H+ + D-lactate in the cytosol. Hydroxyacylglutathione Hydrolase (EC 3.1.2.6), encoded by ERR1022473.contigs.RAST.CDS.2543.
- D-lactate + NAD+ ⇌ H+ + NADH + Pyruvate in the cytosol. D-Lactate Dehydrogenase (EC 1.1.1.28), no gene assigned.
- CoA + Pyruvate → Acetyl-CoA + Formate in the cytosol. pyruvate formate lyase (EC 2.3.1.54), encoded by (ERR1022473.contigs.RAST.CDS.535 or ERR1022473.contigs.RAST.CDS.78 or ERR1022473.contigs.RAST.CDS.306 or ERR1022473.contigs.RAST.CDS.3090) or (ERR1022473.contigs.RAST.CDS.536 or ERR1022473.contigs.RAST.CDS.305 or ERR1022473.contigs.RAST.CDS.3089 or ERR1022473.contigs.RAST.CDS.77).
- Acetyl-CoA + Carboxybiotin-carboxyl-carrier protein → Holocarboxylase (biotin covalent bound to Lys residue of apoC) + Malonyl-CoA in the cytosol. Acetyl-CoA:carbon-dioxide ligase (ADP-forming) (EC 6.4.1.2), encoded by (ERR1022473.contigs.RAST.CDS.2569 or ERR1022473.contigs.RAST.CDS.1929) and (ERR1022473.contigs.RAST.CDS.1928 or ERR1022473.contigs.RAST.CDS.2569).
- Acetyl-CoA + CO2 + Reduced ferredoxin ⇌ CoA + Oxidized ferredoxin + H+ + Pyruvate in the cytosol. Pyruvate-flavodoxin oxidoreductase (EC 1.2.7.-) (EC 1.2.7.1), encoded by ERR1022473.contigs.RAST.CDS.741 or ERR1022473.contigs.RAST.CDS.744 or ERR1022473.contigs.RAST.CDS.743 or ERR1022473.contigs.RAST.CDS.742 or ERR1022473.contigs.RAST.CDS.1874.
- Acetyl-CoA + phosphate ⇌ Acetyl phosphate + CoA in the cytosol. phosphotransacetylase (EC 2.3.1.8), encoded by ERR1022473.contigs.RAST.CDS.2668.
- Acetate + ATP ⇌ Acetyl phosphate + ADP in the cytosol. acetate kinase (EC 2.7.2.1), encoded by ERR1022473.contigs.RAST.CDS.2669.
- Acetyl phosphate + H2O → Acetate + H+ + phosphate in the cytosol. acylphosphatase (2) (EC 3.6.1.7), encoded by ERR1022473.contigs.RAST.CDS.2661.
- 2 Ferricytochrome c + L-lactate → 2 Ferrocytochrome C + 2 H+ + Pyruvate in the cytosol. L-Lactate dehydrogenase, irreversible, encoded by ERR1022473.contigs.RAST.CDS.1622 or ERR1022473.contigs.RAST.CDS.3000.
- L-lactate + Ubiquinone-8 → Pyruvate + Ubiquinol-8 in the cytosol. L-Lactate dehydrogenase (ubiquinone) (EC 1.1.2.3), encoded by ERR1022473.contigs.RAST.CDS.1622 or ERR1022473.contigs.RAST.CDS.3000.
- L-lactate + Menaquinone 8 → Menaquinol 8 + Pyruvate in the cytosol. L-Lactate dehydrogenase (menaquinone) (EC 1.1.2.3), encoded by ERR1022473.contigs.RAST.CDS.3000 or ERR1022473.contigs.RAST.CDS.1622.
- L-malate + NADP+ → CO2 + NADPH + Pyruvate in the cytosol. Malic Enzyme (NADP) (EC 1.1.1.40), encoded by ERR1022473.contigs.RAST.CDS.2799.

Genes: ERR1022473.contigs.RAST.CDS.2562, ERR1022473.contigs.RAST.CDS.2569, ERR1022473.contigs.RAST.CDS.1929, ERR1022473.contigs.RAST.CDS.1928, ERR1022473.contigs.RAST.CDS.2669, ERR1022473.contigs.RAST.CDS.2661, ERR1022473.contigs.RAST.CDS.2874, ERR1022473.contigs.RAST.CDS.1882, ERR1022473.contigs.RAST.CDS.1600, ERR1022473.contigs.RAST.CDS.1369, ERR1022473.contigs.RAST.CDS.1601, ERR1022473.contigs.RAST.CDS.2274, ERR1022473.contigs.RAST.CDS.1368, ERR1022473.contigs.RAST.CDS.1367, ERR1022473.contigs.RAST.CDS.2543, ERR1022473.contigs.RAST.CDS.3005, ERR1022473.contigs.RAST.CDS.1622, ERR1022473.contigs.RAST.CDS.3000, ERR1022473.contigs.RAST.CDS.2799, ERR1022473.contigs.RAST.CDS.221, ERR1022473.contigs.RAST.CDS.535, ERR1022473.contigs.RAST.CDS.78, ERR1022473.contigs.RAST.CDS.306, ERR1022473.contigs.RAST.CDS.3090, ERR1022473.contigs.RAST.CDS.536, ERR1022473.contigs.RAST.CDS.305, ERR1022473.contigs.RAST.CDS.3089, ERR1022473.contigs.RAST.CDS.77, ERR1022473.contigs.RAST.CDS.741, ERR1022473.contigs.RAST.CDS.744, ERR1022473.contigs.RAST.CDS.743, ERR1022473.contigs.RAST.CDS.742, ERR1022473.contigs.RAST.CDS.1874, ERR1022473.contigs.RAST.CDS.2668